Thiamine diphosphate biosynthesis in Alternaria burnsii

Class: Cofactor biosynthesis. Proteins placed by automatic annotation (unreviewed entries).

Sub-pathway: thiamine diphosphate from thiamine
Step 1 of 1: thiamine diphosphokinase (EC 2.7.6.2). Genes: GT037_003036 (A0A8H7B7V7)
  thiamine + ATP = thiamine diphosphate + AMP + H(+) [RHEA:11576]

Sub-pathway: thiamine phosphate from 4-amino-2-methyl-5-diphosphomethylpyrimidine and 4-methyl-5-(2-phosphoethyl)-thiazole
Step 1 of 1: thiamine phosphate synthase (EC 2.5.1.3); hydroxyethylthiazole kinase (EC 2.7.1.50). Genes: GT037_004512 (A0A8H7B544)
  2-(2-carboxy-4-methylthiazol-5-yl)ethyl phosphate + 4-amino-2-methyl-5-(diphosphooxymethyl)pyrimidine + 2 H(+) = thiamine phosphate + CO2 + diphosphate [RHEA:47848]
  2-[(2R,5Z)-2-carboxy-4-methylthiazol-5(2H)-ylidene]ethyl phosphate + 4-amino-2-methyl-5-(diphosphooxymethyl)pyrimidine + 2 H(+) = thiamine phosphate + CO2 + diphosphate [RHEA:47844]
  4-methyl-5-(2-phosphooxyethyl)-thiazole + 4-amino-2-methyl-5-(diphosphooxymethyl)pyrimidine + H(+) = thiamine phosphate + diphosphate [RHEA:22328]
  5-(2-hydroxyethyl)-4-methylthiazole + ATP = 4-methyl-5-(2-phosphooxyethyl)-thiazole + ADP + H(+) [RHEA:24212]

Not placed at a step:
Member. Genes: GT037_003728 (A0A8H7BB05)
  N(6)-(pyridoxal phosphate)-L-lysyl-[4-amino-5-hydroxymethyl-2-methylpyrimidine phosphate synthase] + L-histidyl-[4-amino-5-hydroxymethyl-2-methylpyrimidine phosphate synthase] + 2 Fe(3+) + 4 H2O = L-lysyl-[4-amino-5-hydroxymethyl-2-methylpyrimidine phosphate synthase] + (2S)-2-amino-5-hydroxy-4-oxopentanoyl-[4-amino-5-hydroxymethyl-2-methylpyrimidine phosphate synthase] + 4-amino-2-methyl-5-(phosphooxymethyl)pyrimidine + 3-oxopropanoate + 2 Fe(2+) + 2 H(+) [RHEA:65756]
